Organism: Zea mays
Source: MapMan bin assignment (PLAZA 5.0)

Genes assigned to this bin (1):
- LOC103634613 (ABC transporter B family member 25, mitochondrial)

MapMan bin: Coenzyme metabolism > iron-sulfur cluster assembly machinery > mitochondrial ISC system > export machinery > transport protein (ATM)
Identifier: 7.11.2.3.1
Parent bin: Coenzyme metabolism > iron-sulfur cluster assembly machinery > mitochondrial ISC system > export machinery
